# Cell cycle organisation > cytokinesis > preprophase microtubule organization > TON1-TRM-PP2A (TTP) preprophase band formation complex > component TON1

Organism: Citrus clementina
Source: MapMan bin assignment (PLAZA 5.0)

Genes assigned to this bin (1):
- LOC18044747 (protein TONNEAU 1a)

Identifier: 13.4.1.2.1
Parent bin: Cell cycle organisation > cytokinesis > preprophase microtubule organization > TON1-TRM-PP2A (TTP) preprophase band formation complex
